Organism: Oryza nivara
Source: OnivaraCyc enzyme list, placed on PMN pathways by enzyme name (computationally predicted pathway/genome database)

Steps:
1. chorismate => isochorismate (EC 5.4.4.2)
   enzyme: isochorismate synthase, encoded by ONIVA09G06440
2. H+ + isochorismate + 2-oxoglutarate => (1R,2S,5S,6S)-2-succinyl-5-enolpyruvyl-6-hydroxycyclohex-3-ene-1-carboxylate + CO2 (EC 2.2.1.9)
   enzyme: 2-succinyl-5-enolpyruvyl-6-hydroxy-3-cyclohexene-1-carboxylate synthase, encoded by ONIVA02G24290
3. (1R,2S,5S,6S)-2-succinyl-5-enolpyruvyl-6-hydroxycyclohex-3-ene-1-carboxylate => (1R,6R)-6-hydroxy-2-succinylcyclohexa-2,4-diene-1-carboxylate + pyruvate (EC 4.2.99.20)
   enzyme: (1R,6R)-2-succinyl-6-hydroxy-2,4-cyclohexadiene-1-carboxylate synthase, encoded by ONIVA02G24290, ONIVA01G44560
4. (1R,6R)-6-hydroxy-2-succinylcyclohexa-2,4-diene-1-carboxylate => 2-succinylbenzoate + H2O (EC 4.2.1.113)
   enzyme: o-succinylbenzoate synthase, encoded by ONIVA02G24290
5. 2-succinylbenzoate + coenzyme A + ATP => 4-(2'-carboxyphenyl)-4-oxobutyryl-CoA + AMP + diphosphate (EC 6.2.1.26)
   no enzyme is linked to this step in the database
6. H+ + 4-(2'-carboxyphenyl)-4-oxobutyryl-CoA => 1,4-dihydroxy-2-naphthoyl-CoA + H2O (EC 4.1.3.36)
   enzyme: 1,4-dihydroxy-2-naphthoyl-CoA synthase, encoded by ONIVA01G28740
7. 1,4-dihydroxy-2-naphthoyl-CoA + H2O => H+ + 1,4-dihydroxy-2-naphthoate + coenzyme A (EC 3.1.2.28)
   enzyme: 1,4-dihydroxy-2-naphthoyl-CoA hydrolase, encoded by ONIVA02G24290, ONIVA05G02450, ONIVA03G31540

Genes (6): ONIVA09G06440, ONIVA02G24290, ONIVA01G44560, ONIVA01G28740, ONIVA05G02450, ONIVA03G31540

This is the pathway 2-carboxy-1,4-naphthoquinol biosynthesis

Identifier: PWY-5837
Pathway class: 1,4-Dihydroxy-2-Naphthoate Biosynthesis
Part of: superpathway of phylloquinol biosynthesis
Linked pathways: 1,4-dihydroxy-2-naphthoate -> demethylmenaquinol-8 biosynthesis I
Evidence in the reference record: experimental

Summary (from the reference record of this pathway):
2-carboxy-1,4-naphthoquinol is a branch point metabolite leading to the biosynthesis of menaquinone (vitamin K2, in bacteria), phylloquinone (vitamin K1 in plants), and many plant pigments, including some two-ring naphthoquinones (such as lawsone and juglone) and the three-ring anthraquinones (such as alizarin and munjistin). These pigments are mostly found in Rubiaceae, where at least some of them are phytoalexins involved in plant defense. Many of these pigments were used as dyes since the early human history. The benzenoid ring (or A ring) of 1,4-dihydroxy-2-naphthoate is derived from chorismate, derived via the shikimate pathway. The quinone ring (or B ring) is formed by addition of 2-oxoglutarate.
